Glycine, serine and threonine metabolism - Promethearchaeum syntrophicum
KEGG pathway psyt00260
Organism: Promethearchaeum syntrophicum (Prokaryotes > Archaea > Promethearchaeota > Promethearchaeum)
The steps and any description are KEGG's general ones. This genome's genes are matched to them by orthology.
Class: Metabolism > Amino acid metabolism

Serine is derived from 3-phospho-D-glycerate, an intermediate of glycolysis, and glycine is derived from serine. Threonine is an essential amino acid, which animals cannot synthesize. In bacteria and plants, threonine is derived from aspartate.

Glycine cleavage system (module M00621, complete in this genome):
(1) Glycine + Lipoylprotein <=> [Protein]-S8-aminomethyldihydrolipoyllysine + CO2 (R03425, EC 1.4.4.2). Catalysed by glycine cleavage system P protein (glycine dehydrogenase) subunit 1: gcvPA (DSAG12_00476); glycine cleavage system P protein (glycine dehydrogenase) subunit 2: DSAG12_00477.
(2) [Protein]-S8-aminomethyldihydrolipoyllysine + Tetrahydrofolate <=> Dihydrolipoylprotein + 5,10-Methylenetetrahydrofolate + Ammonia (R04125, EC 2.1.2.10). Catalysed by glycine cleavage system T protein (aminomethyltransferase): gcvT (DSAG12_00474).
(3) Dihydrolipoylprotein => Lipoylprotein. Dihydrolipoylprotein + NAD+ <=> Lipoylprotein + NADH + H+ (R03815, EC 1.8.1.4). Catalysed by dihydrolipoyl dehydrogenase: lpdA_2 (DSAG12_03318).
(4) From the substrate of step 2: Glycine + Tetrahydrofolate => Ammonia + 5,10-Methylenetetrahydrofolate. Glycine + Tetrahydrofolate + NAD+ <=> 5,10-Methylenetetrahydrofolate + Ammonia + CO2 + NADH + H+ (R01221, EC 1.4.1.27). Catalysed by glycine cleavage system P protein (glycine dehydrogenase) subunit 1: gcvPA; glycine cleavage system P protein (glycine dehydrogenase) subunit 2: DSAG12_00477; dihydrolipoyl dehydrogenase: lpdA_2; glycine cleavage system T protein (aminomethyltransferase): gcvT; glycine cleavage system H protein: gcvH (DSAG12_00475).

Further reactions:
- L-Aspartate 4-semialdehyde <=> L-Homoserine. L-Homoserine + NAD+ <=> L-Aspartate 4-semialdehyde + NADH + H+ (R01773, EC 1.1.1.3). Catalysed by homoserine dehydrogenase: DSAG12_01410.
- L-Aspartate 4-semialdehyde <=> L-Homoserine. L-Homoserine + NADP+ <=> L-Aspartate 4-semialdehyde + NADPH + H+ (R01775, EC 1.1.1.3). Catalysed by homoserine dehydrogenase: DSAG12_01410.
- O-Phospho-L-homoserine => L-Threonine. O-Phospho-L-homoserine + H2O <=> L-Threonine + Orthophosphate (R01466, EC 4.2.3.1). Catalysed by threonine synthase: thrC_2 (DSAG12_02081).
- Glycine <=> L-Serine. 5,10-Methylenetetrahydrofolate + Glycine + H2O <=> Tetrahydrofolate + L-Serine (R00945, EC 2.1.2.1). Catalysed by glycine hydroxymethyltransferase: glyA_1 (DSAG12_01588).
- L-Serine => Pyruvate. L-Serine <=> Pyruvate + Ammonia (R00220, EC 4.3.1.17). Catalysed by L-serine dehydratase: DSAG12_02593, DSAG12_00566, DSAG12_00567.
- 3-Phospho-D-glycerate <=> 3-Phosphonooxypyruvate. 3-Phospho-D-glycerate + NAD+ <=> 3-Phosphonooxypyruvate + NADH + H+ (R01513, EC 1.1.1.95). Catalysed by D-3-phosphoglycerate dehydrogenase / 2-oxoglutarate reductase: gyaR_1 (DSAG12_00159).
- L-Threonine <=> Glycine. L-Threonine <=> Glycine + Acetaldehyde (R00751, EC 4.1.2.48). Catalysed by threonine aldolase: DSAG12_01047.
- Glycine <=> L-2-Amino-3-oxobutanoic acid. Acetyl-CoA + Glycine <=> CoA + L-2-Amino-3-oxobutanoic acid (R00371, EC 2.3.1.29). Catalysed by glycine C-acetyltransferase: DSAG12_02765.
- Glycine <=> L-Allothreonine. L-Allothreonine <=> Glycine + Acetaldehyde (R06171, EC 4.1.2.48). Catalysed by threonine aldolase: DSAG12_01047.
- L-Serine <=> D-Serine (R00589, EC 5.1.1.10). Catalysed by amino-acid racemase: DSAG12_00623.
- L-Serine => L-Tryptophan. L-Serine + Indoleglycerol phosphate <=> L-Tryptophan + D-Glyceraldehyde 3-phosphate + H2O (R02722, EC 4.2.1.20). Catalysed by tryptophan synthase beta chain: trpB1 (DSAG12_03046).
- D-Glycerate => 3-Phospho-D-glycerate. ATP + D-Glycerate <=> ADP + 3-Phospho-D-glycerate (R01514, EC 2.7.1.31). Catalysed by D-glycerate 3-kinase: DSAG12_02370.
- 2-Phospho-D-glycerate <=> 3-Phospho-D-glycerate (R01518, EC 5.4.2.11). Catalysed by 2,3-bisphosphoglycerate-dependent phosphoglycerate mutase: DSAG12_02923, DSAG12_02924, DSAG12_02925, gpmB (DSAG12_03736).

Modules complete in this genome:
- Glycine cleavage system (M00621)
